EMBL GEMs Mycoplasma hyorhinis SK76: Glycolysis / Gluconeogenesis
Organism: Mycoplasma hyorhinis SK76
14 reactions and 17 genes.
The model file names no subsystems; reactions are grouped by the subsystem or pathway that their identifiers have in BiGG, VMH, KEGG or MetaCyc, so a group may be only a fragment of its pathway.

1. Enolase, EC 4.2.1.11
   D-Glycerate 2-phosphate ⇌ H2O + Phosphoenolpyruvate  (cytosol)
   Genes: eno

2. Pyruvate kinase, EC 2.7.1.40
   ADP + H+ + Phosphoenolpyruvate → ATP + Pyruvate  (cytosol)
   Genes: pyk

3. L-lactate dehydrogenase, EC 1.1.1.27
   L-Lactate + NAD+ ⇌ H+ + NADH + Pyruvate  (cytosol)
   Genes: D2830_RS02305

4. Pyruvate dehydrogenase, EC 2.3.1.12
   CoA + NAD+ + Pyruvate → Acetyl-CoA + CO2 + NADH  (cytosol)
   Genes: (D2830_RS02755 and WP_014335661.1 and D2830_RS02750) or (D2830_RS02755 and WP_014335661.1 and D2830_RS02750 and WP_015084242.1)

5. Glycine-cleavage complex, EC 1.8.1.4
   NAD+ + Dihydrolipolprotein → H+ + NADH + Lipoylprotein  (cytosol)
   Genes: WP_014335661.1 or WP_015083971.1

6. Phosphoglycerate mutase, EC 5.4.2.12
   D-Glycerate 2-phosphate ⇌ 3-Phospho-D-glycerate  (cytosol)
   Genes: gpmI

7. Phosphoglycerate kinase, EC 2.7.2.3
   3-Phospho-D-glycerate + ATP ⇌ 3-Phospho-D-glyceroyl phosphate + ADP  (cytosol)
   Genes: tpiA or WP_014335605.1

8. Glyceraldehyde-3-phosphate dehydrogenase, EC 1.2.1.59
   Glyceraldehyde 3-phosphate + NAD+ + Phosphate ⇌ 3-Phospho-D-glyceroyl phosphate + H+ + NADH  (cytosol)
   Genes: gap

9. Fructose-bisphosphate aldolase, EC 4.1.2.13
   D-Fructose 1,6-bisphosphate ⇌ Dihydroxyacetone phosphate + Glyceraldehyde 3-phosphate  (cytosol)
   Genes: WP_015084012.1

10. Triose-phosphate isomerase, EC 5.3.1.1
   Dihydroxyacetone phosphate ⇌ Glyceraldehyde 3-phosphate  (cytosol)
   Genes: tpiA

11. Glucose-6-phosphate phosphatase, EC 3.1.3.9
   D-Glucose 6-phosphate + H2O → D-Glucose + Phosphate  (cytosol)
   Genes: WP_015084250.1

12. Hexokinase (D-glucose:ATP), EC 2.7.1.2
   ATP + D-Glucose → ADP + D-Glucose 6-phosphate + H+  (cytosol)
   Genes: D2830_RS00880

13. Glucose-6-phosphate isomerase, EC 5.3.1.9
   D-Glucose 6-phosphate ⇌ D-Fructose 6-phosphate  (cytosol)
   Genes: WP_014335712.1

14. Phosphofructokinase, EC 2.7.1.11
   ATP + D-Fructose 6-phosphate → ADP + D-Fructose 1,6-bisphosphate + H+  (cytosol)
   Genes: WP_015084256.1